Pathway: Platelet activation - Sturnira hondurensis
KEGG pathway shon04611
Organism: Sturnira hondurensis (Eukaryotes > Animals > Mammals > Chiroptera)
Projected from a reference pathway through KEGG orthologs, so not all of it need apply to this organism.
Class: Organismal Systems > Immune system

Platelets play a key and beneficial role for primary hemostasis on the disruption of the integrity of vessel wall. Platelet adhesion and activation at sites of vascular wall injury is initiated by adhesion to adhesive macromolecules, such as collagen and von Willebrand factor (vWF), or by soluble platelet agonists, such as ADP, thrombin, and thromboxane A2. Different receptors are stimulated by various agonists, almost converging in increasing intracellular Ca2+ concentration that stimulate platelet shape change and granule secretion and ultimately induce the "inside-out" signaling process leading to activation of the ligand-binding function of integrin alpha IIb beta 3. Binding of alpha IIb beta 3 to its ligands, mainly fibrinogen, mediates platelet adhesion and aggregation and triggers "outside-in" signaling, resulting in platelet spreading, additional granule secretion, stabilization of platelet adhesion and aggregation, and clot retraction.

## Interactions and regulation (reference wiring, genes placed by orthology)
- Thromboxane A2 activates TBXA2R.
- TBXA2R activates GNA13 and GNAQ.
- GNA13 activates ARHGEF1/ARHGEF12.
- ARHGEF1/ARHGEF12 activates RHOA.
- RHOA activates ROCK1/ROCK2.
- ROCK1/ROCK2 activates PPP1CC group (PPP1CC, PPP1CA, PPP1CB, PPP1R12A) by phosphorylation.
- PPP1CC group activates 118997067 [MYL12]/118997068 [MYL12] by dephosphorylation.
- GNAQ activates PLCB4 group (PLCB4, PLCB1, PLCB3, PLCB2).
- PLCB4 group activates D-myo-Inositol 1,4,5-trisphosphate and Diacylglycerol.
- D-myo-Inositol 1,4,5-trisphosphate activates ITPR1/ITPR2/ITPR3.
- Diacylglycerol activates PRKCZ/PRKCI and RASGRP1/RASGRP2.
- RASGRP1/RASGRP2 activates RAP1A/RAP1B.
- RASGRP1/RASGRP2 indirectly activates PLA2G4A.
- RAP1A/RAP1B activates APBB1IP.
- APBB1IP activates TLN1/TLN2.
- TLN1/TLN2 activates ITGA2B/ITGB3.
- ITGA2B/ITGB3 activates GNA13.
- ITGA2B/ITGB3 binds FGA/FGB/FGG.
- GNA13 activates SRC.
- SRC activates ARHGAP35 by phosphorylation.
- SRC activates 118979127 [FCGR2A].
- ARHGAP35 inhibits RHOA.
- 118979127 [FCGR2A] activates SYK.
- SYK activates PLCG2.
- PLCG2 activates D-myo-Inositol 1,4,5-trisphosphate and Diacylglycerol.
- PLA2G4A activates Arachidonate.
- PRKCZ/PRKCI activates RAP1A/RAP1B.
- F2 activates F2R/F2RL3.
- F2R/F2RL3 activates GNA13 and GNAQ.
- STIM1 indirectly activates ORAI1.
- ADP activates P2RY1 and P2RY12.
- P2RY1 activates GNAQ.
- P2RY12 activates GNAI2/GNAI3/GNAI1.
- GNAI2/GNAI3/GNAI1 activates PIK3CG/PIK3R5/PIK3R6.
- GNAI2/GNAI3/GNAI1 inhibits ADCY1 group (ADCY1, ADCY2, ADCY3, ADCY4, ADCY5, ADCY6, ADCY7, ADCY8, ADCY9).
- ADCY1 group activates 3',5'-Cyclic AMP.
- 3',5'-Cyclic AMP inhibits ITPR1/ITPR2/ITPR3.
- 3',5'-Cyclic AMP activates PRKACA/PRKACB.
- PRKACA/PRKACB activates VASP by phosphorylation.
- VASP activates ACTB/ACTG1.
- ACTB/ACTG1 activates ITGA2B/ITGB3.
- Calcium cation activates MYLK2 group (MYLK2, MYLK, MYLK3, MYLK4) and RASGRP1/RASGRP2.
- MYLK2 group activates 118997067 [MYL12]/118997068 [MYL12] by phosphorylation.
- FERMT3 activates ITGA2B/ITGB3.
- COL1A1/COL1A2/COL3A1 activates GP6 and ITGA2/ITGB1.
- GP6 binds LYN, FYN and FCER1G.
- FCER1G binds SYK.
- FCER1G activates PIK3CD group (PIK3CD, PIK3CB, PIK3R2, PIK3R3, PIK3R1, 118995662 [PIK3CA_B_D]).
- PIK3CD group indirectly activates the complex of LCP2 + BTK + PLCG2 and AKT2/AKT1/AKT3.
- AKT2/AKT1/AKT3 activates NOS3 by phosphorylation.
- NOS3 activates Nitric oxide.
- Nitric oxide activates GUCY1A2/GUCY1A1/GUCY1B1.
- GUCY1A2/GUCY1A1/GUCY1B1 activates 3',5'-Cyclic GMP.
- 3',5'-Cyclic GMP activates PRKG1/PRKG2.
- PRKG1/PRKG2 activates MAPK12 group (MAPK12, MAPK11, MAPK13, MAPK14).
- MAPK12 group activates MAPK3/MAPK1.
- MAPK3/MAPK1 indirectly activates PLA2G4A.
- FYN activates FCER1G by phosphorylation.
- LYN activates FCER1G by phosphorylation.
- ITGA2/ITGB1 activates PIK3CD group.
- Prostaglandin I2 activates PTGIR.
- PTGIR activates 118996538 [GNAS]/118996540 [GNAS].
- 118996538 [GNAS]/118996540 [GNAS] activates ADCY1 group.
- Phosphatidylinositol-3,4,5-trisphosphate activates RASGRP1/RASGRP2 and AKT2/AKT1/AKT3.
- ADAMTS13 inhibits VWF.
- VWF activates the complex of GP1BA + GP1BB + GP9 + GP5.
- The complex of GP1BA + GP1BB + GP9 + GP5 binds LYN.
- The complex of GP1BA + GP1BB + GP9 + GP5 activates PIK3CD group.
- PTGS1 activates Prostaglandin H2 and Prostaglandin G2.
- TBXAS1 activates Thromboxane A2.

## Genes
- PTGS1 (118995997): prostaglandin G/H synthase 1 [K00509; EC 1.14.99.1]
- MYLK2 (118985341): myosin light chain kinase 2, skeletal/cardiac muscle [K00907; EC 2.7.11.18]
- MYLK (118990733): myosin light chain kinase, smooth muscle isoform X1 [K00907; EC 2.7.11.18]
- MYLK3 (119001158): myosin light chain kinase 3 isoform X1 [K00907; EC 2.7.11.18]
- MYLK4 (119003468): myosin light chain kinase family member 4 isoform X1 [K00907; EC 2.7.11.18]
- PIK3CD (118986375): phosphatidylinositol 4,5-bisphosphate 3-kinase catalytic subunit delta isoform isoform X1 [K00922; EC 2.7.1.153]
- 118995662: phosphatidylinositol-4,5-bisphosphate 3-kinase catalytic subunit alpha/beta/delta [K00922; EC 2.7.1.153]
- PIK3CB (118997522): phosphatidylinositol 4,5-bisphosphate 3-kinase catalytic subunit beta isoform isoform X1 [K00922; EC 2.7.1.153]
- F2 (118974544): prothrombin [K01313; EC 3.4.21.5]
- TBXAS1 (118989084): thromboxane-A synthase [K01832; EC 5.3.99.5]
- PIK3R2 (118975178): phosphatidylinositol 3-kinase regulatory subunit beta [K02649]
- PIK3R3 (118982454): phosphatidylinositol 3-kinase regulatory subunit gamma isoform X1 [K02649]
- PIK3R1 (118998595): phosphatidylinositol 3-kinase regulatory subunit alpha isoform X1 [K02649]
- VWF (119002150): von Willebrand factor [K03900]
- FGA (118995379): fibrinogen alpha chain [K03903]
- FGB (118995381): fibrinogen beta chain [K03904]
- FGG (118995380): fibrinogen gamma chain isoform X1 [K03905]
- F2R (118977327): proteinase-activated receptor 1 [K03914]
- F2RL3 (118975206): proteinase-activated receptor 4 [K04236]
- PTGIR (118995949): prostacyclin receptor [K04263]
- TBXA2R (118984488): thromboxane A2 receptor [K04264]
- P2RY1 (118986103): P2Y purinoceptor 1 [K04270]
- P2RY12 (118997908): P2Y purinoceptor 12 [K04298]
- PRKACA (118984085): cAMP-dependent protein kinase catalytic subunit alpha [K04345; EC 2.7.11.11]
- PRKACB (118997372): cAMP-dependent protein kinase catalytic subunit beta isoform X1 [K04345; EC 2.7.11.11]
- RASGRP1 (118993611): RAS guanyl-releasing protein 1 [K04350]
- RAP1A (118982036): ras-related protein Rap-1A [K04353]
- MAPK3 (119000423): mitogen-activated protein kinase 3 [K04371; EC 2.7.11.24]
- MAPK1 (119001903): mitogen-activated protein kinase 1 [K04371; EC 2.7.11.24]
- MAPK12 (118988883): mitogen-activated protein kinase 12 [K04441; EC 2.7.11.24]
- MAPK11 (118988898): mitogen-activated protein kinase 11 isoform X1 [K04441; EC 2.7.11.24]
- MAPK13 (118998971): mitogen-activated protein kinase 13 [K04441; EC 2.7.11.24]
- MAPK14 (118998973): mitogen-activated protein kinase 14 isoform X1 [K04441; EC 2.7.11.24]
- AKT2 (118988089): RAC-beta serine/threonine-protein kinase [K04456; EC 2.7.11.1]
- AKT1 (118988441): RAC-alpha serine/threonine-protein kinase [K04456; EC 2.7.11.1]
- AKT3 (119003271): RAC-gamma serine/threonine-protein kinase [K04456; EC 2.7.11.1]
- RHOA (118989480): transforming protein RhoA [K04513]
- ROCK1 (118976915): rho-associated protein kinase 1 isoform X1 [K04514; EC 2.7.11.39]
- GNAI2 (118989455): guanine nucleotide-binding protein G(i) subunit alpha-2 [K04630]
- GNAI3 (118990034): guanine nucleotide-binding protein G(i) subunit alpha [K04630]
- GNAI1 (119000994): guanine nucleotide-binding protein G(i) subunit alpha-1 [K04630]
- 118996538: guanine nucleotide-binding protein G(s) subunit alpha-like isoform X1 [K04632]
- 118996540: neuroendocrine secretory protein 55-like [K04632]
- GNAQ (118976055): guanine nucleotide-binding protein G(q) subunit alpha [K04634]
- GNA13 (119003776): guanine nucleotide-binding protein subunit alpha-13 [K04639]
- ITPR1 (118989408): inositol 1,4,5-trisphosphate receptor type 1 isoform X1 [K04958]
- ITPR2 (118978442): inositol 1,4,5-trisphosphate receptor type 2 isoform X1 [K04959]
- ITPR3 (118991502): inositol 1,4,5-trisphosphate receptor type 3 [K04960]
- ACTB (118995015): actin, cytoplasmic 1 [K05692]
- ACTG1 (119002891): actin, cytoplasmic 2 [K05692]
- FYN (119000185): tyrosine-protein kinase Fyn isoform X1 [K05703; EC 2.7.10.2]
- SRC (118985454): proto-oncogene tyrosine-protein kinase Src isoform X1 [K05704; EC 2.7.10.2]
- ITGB1 (118991564): integrin beta-1 [K05719]
- ARHGAP35 (118996042): glucocorticoid receptor DNA-binding factor 1 [K05732]
- LYN (118974987): tyrosine-protein kinase Lyn isoform X1 [K05854; EC 2.7.10.2]
- SYK (118983557): tyrosine-protein kinase SYK isoform X1 [K05855; EC 2.7.10.2]
- PLCB4 (118990867): 1-phosphatidylinositol 4,5-bisphosphate phosphodiesterase beta-4 isoform X1 [K05858; EC 3.1.4.11]
- PLCB1 (118990869): 1-phosphatidylinositol 4,5-bisphosphate phosphodiesterase beta-1 isoform X1 [K05858; EC 3.1.4.11]
- PLCB3 (118991671): 1-phosphatidylinositol 4,5-bisphosphate phosphodiesterase beta-3 [K05858; EC 3.1.4.11]
- PLCB2 (118993594): 1-phosphatidylinositol 4,5-bisphosphate phosphodiesterase beta-2 [K05858; EC 3.1.4.11]
- PLCG2 (118983037): 1-phosphatidylinositol 4,5-bisphosphate phosphodiesterase gamma-2 isoform X1 [K05859; EC 3.1.4.11]
- PRKCI (118987413): protein kinase C iota type [K06069; EC 2.7.11.13]
- COL1A1 (118978105): collagen alpha-1(I) chain isoform X1 [K06236]
- COL1A2 (118987350): collagen alpha-2(I) chain [K06236]
- GP5 (118983348): platelet glycoprotein V [K06260]
- GP1BA (119001066): platelet glycoprotein Ib alpha chain [K06261]
- GP1BB (119001831): platelet glycoprotein Ib beta chain [K06262]
- GP9 (118986405): platelet glycoprotein IX [K06263]
- GP6 (118981348): platelet glycoprotein VI [K06264]
- PPP1CC (118991095): serine/threonine-protein phosphatase PP1-gamma catalytic subunit [K06269; EC 3.1.3.16]
- PPP1CA (118991813): serine/threonine-protein phosphatase PP1-alpha catalytic subunit [K06269; EC 3.1.3.16]
- PPP1CB (119001313): serine/threonine-protein phosphatase PP1-beta catalytic subunit [K06269; EC 3.1.3.16]
- PPP1R12A (118984712): protein phosphatase 1 regulatory subunit 12A isoform X1 [K06270]
- TLN1 (118979887): talin-1 isoform X1 [K06271]
- TLN2 (118992280): talin-2 [K06271]
- VASP (118995549): vasodilator-stimulated phosphoprotein isoform X1 [K06274]
- 118979127: low affinity immunoglobulin gamma Fc receptor II-a [K06472]
- ITGA2B (119001963): integrin alpha-IIb [K06476]
- ITGA2 (118981671): integrin alpha-2 isoform X1 [K06481]
- ITGB3 (119003549): integrin beta-3 [K06493]
- LCP2 (118994938): lymphocyte cytosolic protein 2 isoform X1 [K07361]
- BTK (118996677): tyrosine-protein kinase BTK [K07370; EC 2.7.10.2]
- PRKG1 (119001529): cGMP-dependent protein kinase 1 isoform X1 [K07376; EC 2.7.11.12]
- ARHGEF12 (118974946): rho guanine nucleotide exchange factor 12 isoform X1 [K07532]
- RAP1B (118989371): ras-related protein Rap-1b [K07836]
- FCER1G (118979098): high affinity immunoglobulin epsilon receptor subunit gamma [K07983]
- ADCY1 (118983483): adenylate cyclase type 1 isoform X1 [K08041; EC 4.6.1.1]
- ADCY2 (118998674): adenylate cyclase type 2 isoform X1 [K08042; EC 4.6.1.1]
- ADCY3 (119001392): adenylate cyclase type 3 isoform X1 [K08043; EC 4.6.1.1]
- ADCY4 (118980863): adenylate cyclase type 4 isoform X1 [K08044; EC 4.6.1.1]
- ADCY5 (118990736): adenylate cyclase type 5 isoform X1 [K08045; EC 4.6.1.1]
- ADCY6 (118976509): adenylate cyclase type 6 [K08046; EC 4.6.1.1]
- ADCY7 (119001137): adenylate cyclase type 7 isoform X1 [K08047; EC 4.6.1.1]
- ADCY8 (118988683): adenylate cyclase type 8 isoform X1 [K08048; EC 4.6.1.1]
- ADCY9 (118975805): adenylate cyclase type 9 [K08049; EC 4.6.1.1]
- 119002298: LOW QUALITY PROTEIN: synaptosomal-associated protein 23-like [K08508]
- VAMP8 (118982316): vesicle-associated membrane protein 8 [K08512]
- ADAMTS13 (118980285): a disintegrin and metalloproteinase with thrombospondin motifs 13 [K08627; EC 3.4.24.87]
- GUCY1A2 (118988251): guanylate cyclase soluble subunit alpha-2 [K12318; EC 4.6.1.2]
- GUCY1A1 (118995343): guanylate cyclase soluble subunit alpha-1 [K12318; EC 4.6.1.2]
- GUCY1B1 (118995344): guanylate cyclase soluble subunit beta-1 isoform X1 [K12319; EC 4.6.1.2]
- ARHGEF1 (119000475): rho guanine nucleotide exchange factor 1 isoform X1 [K12330]
- RASGRP2 (118991686): RAS guanyl-releasing protein 2 isoform X1 [K12361]
- 118997067: myosin regulatory light polypeptide 9 isoform X1 [K12757]
- 118997068: myosin regulatory light chain 12B-like [K12757]
- NOS3 (118975507): nitric oxide synthase, endothelial [K13242; EC 1.14.13.39]
- ORAI1 (118991071): calcium release-activated calcium channel protein 1 [K16056]
- STIM1 (119002642): stromal interaction molecule 1 isoform X1 [K16059]
- PLA2G4A (118979140): cytosolic phospholipase A2 [K16342; EC 3.1.1.4]
- FERMT3 (118991663): fermitin family homolog 3 [K17084]
- ROCK2 (118988767): rho-associated protein kinase 2 isoform X1 [K17388; EC 2.7.11.39]
- APBB1IP (118980578): amyloid beta A4 precursor protein-binding family B member 1-interacting protein [K17704]
- PRKCZ (118998179): protein kinase C zeta type isoform X1 [K18952; EC 2.7.11.13]
- PRKG2 (118990410): cGMP-dependent protein kinase 2 isoform X1 [K19477; EC 2.7.11.12]
- COL3A1 (118985320): collagen alpha-1(III) chain [K19720]
- PIK3CG (119000747): phosphatidylinositol 4,5-bisphosphate 3-kinase catalytic subunit gamma isoform isoform X1 [K21289; EC 2.7.1.153]
- PIK3R5 (118974659): phosphoinositide-3-kinase regulatory subunit 5/6 [K21290]
- PIK3R6 (118974689): phosphoinositide-3-kinase regulatory subunit 5/6 [K21290]
